Target: RMDN3
Organism: Homo sapiens
Evidence: text mining, prediction, high-throughput screens or automatic expansion of pathway diagrams; not curated as such by hand
Identifier: Q96TC7
Protein name: Regulator of microtubule dynamics protein 3

Text-mined or predicted regulation:
- EGFR (Epidermal growth factor receptor) acts on RMDN3 [REACH, Sparser; PMID 24501773, 24970130, 28754031, 30360441]
- ERBB2 (Receptor tyrosine-protein kinase erbB-2) acts on RMDN3 [REACH; PMID 30360441]
- IKBKB (Inhibitor of nuclear factor kappa-B kinase subunit beta) acts on RMDN3 [REACH, Sparser; PMID 32518680]
- INSR (Insulin receptor) acts on RMDN3 [REACH, Sparser; PMID 23533724]
- Transcription factors without a cited paper, each regulates transcription of RMDN3: CTCF, ESR1, ETS1, FOS, FOXA1, STAT1, TFAP2C [PAZAR, DoRothEA confidence D]; E2F4 [ARACNe-GTEx, ENCODE-proximal, PAZAR, DoRothEA confidence D]; MYNN, SMAD5 [ReMap, DoRothEA confidence D]
- Phosphorylation at Tyr176 by EGFR [REACH, Sparser; PMID 24501773, 24970130, 28754031, 30360441]; ERBB2 [REACH; PMID 30360441]; INSR [REACH, Sparser; PMID 23533724]
- Phosphorylation at Ser212 by IKBKB [REACH, Sparser; PMID 32518680]